Pathway: Arginine and proline metabolism - Gilvimarinus japonicus
KEGG pathway gjp00330
Organism: Gilvimarinus japonicus (Prokaryotes > Bacteria > other Gammaproteobacteria > Gilvimarinus)
Projected from a reference pathway through KEGG orthologs, so not all of it need apply to this organism.
Only part of this genome's gene assignments is listed here.
Class: Metabolism > Amino acid metabolism

[Proline biosynthesis, glutamate => proline (module M00015, complete in this genome)]
(1) L-Glutamate => L-Glutamyl 5-phosphate. ATP + L-Glutamate <=> ADP + L-Glutamyl 5-phosphate (R00239, EC 2.7.2.11). Catalysed by glutamate 5-kinase: proB (R50076_23040).
(2) L-Glutamyl 5-phosphate => L-Glutamate 5-semialdehyde. Reaction R03313.
(3) L-Glutamate 5-semialdehyde <=> (S)-1-Pyrroline-5-carboxylate. L-Glutamate 5-semialdehyde <=> (S)-1-Pyrroline-5-carboxylate + H2O (R03314). Non-enzymatic.
(4) (S)-1-Pyrroline-5-carboxylate <=> L-Proline. L-Proline + NADP+ <=> (S)-1-Pyrroline-5-carboxylate + NADPH + H+ (R01251, EC 1.5.1.2). Catalysed by pyrroline-5-carboxylate reductase: proC (R50076_03220).

[Further reactions]
- L-Arginine => Agmatine. L-Arginine <=> Agmatine + CO2 (R00566, EC 4.1.1.19). Catalysed by arginine decarboxylase: speA (R50076_20570).
- (S)-1-Pyrroline-5-carboxylate <=> L-Proline. L-Proline + NAD+ <=> (S)-1-Pyrroline-5-carboxylate + NADH + H+ (R01248, EC 1.5.1.2). Catalysed by pyrroline-5-carboxylate reductase: proC.
- N1-[(S)-3-amino-3-carboxypropyl]agmatine => N1-(3-Aminopropyl)agmatine. N1-[(S)-3-amino-3-carboxypropyl]agmatine <=> N1-(3-Aminopropyl)agmatine + CO2 (R13284, EC 4.1.1.127). Catalysed by carboxyaminopropylagmatine decarboxylase: nspC (R50076_20550).
- N-Methylhydantoin <=> N-Carbamoylsarcosine. ATP + N-Methylhydantoin + 2 H2O <=> ADP + Orthophosphate + N-Carbamoylsarcosine (R03187, EC 3.5.2.14). Catalysed by N-methylhydantoinase B: R50076_13620.
- L-1-Pyrroline-3-hydroxy-5-carboxylate => Hydroxyproline. Hydroxyproline + NAD+ <=> L-1-Pyrroline-3-hydroxy-5-carboxylate + NADH + H+ (R03291, EC 1.5.1.2). Catalysed by pyrroline-5-carboxylate reductase: proC.
- L-1-Pyrroline-3-hydroxy-5-carboxylate => Hydroxyproline. Hydroxyproline + NADP+ <=> L-1-Pyrroline-3-hydroxy-5-carboxylate + NADPH + H+ (R03293, EC 1.5.1.2). Catalysed by pyrroline-5-carboxylate reductase: proC.
- Peptide => L-Proline. Peptide + H2O <=> L-Proline + Peptide (R00135, EC 3.4.11.5). Catalysed by proline iminopeptidase: pip (R50076_30970).

[Modules complete in this genome]
- Proline biosynthesis, glutamate => proline (M00015)
